Organism: Litchfieldia salsa. Proteins placed by automatic annotation (unreviewed entries).

Sub-pathway: (S)-dihydroorotate from bicarbonate
Step 1 of 3: carbamoyl-phosphate synthase (glutamine-hydrolyzing) (EC 6.3.5.5); glutaminase (EC 3.5.1.2). Genes: carA (SAMN05216565_102144, A0A1H0RCL7), carA (SAMN05216565_102581, A0A1H0S846)
  hydrogencarbonate + L-glutamine + 2 ATP + H2O = carbamoyl phosphate + L-glutamate + 2 ADP + phosphate + 2 H(+) [RHEA:18633]
  L-glutamine + H2O = L-glutamate + NH4(+) [RHEA:15889]
Step 1 of 3: carbamoyl-phosphate synthase (glutamine-hydrolyzing) (EC 6.3.5.5); carbamoyl-phosphate synthase (ammonia) (EC 6.3.4.16). Genes: carB (SAMN05216565_102143, A0A1H0RD69), carB (SAMN05216565_102580, A0A1H0S7B0)
  hydrogencarbonate + L-glutamine + 2 ATP + H2O = carbamoyl phosphate + L-glutamate + 2 ADP + phosphate + 2 H(+) [RHEA:18633]
  hydrogencarbonate + NH4(+) + 2 ATP = carbamoyl phosphate + 2 ADP + phosphate + 2 H(+) [RHEA:18029]
Step 2 of 3: aspartate carbamoyltransferase (EC 2.1.3.2). Genes: pyrB (SAMN05216565_102146, A0A1H0RE64)
  carbamoyl phosphate + L-aspartate = N-carbamoyl-L-aspartate + phosphate + H(+) [RHEA:20013]
Step 3 of 3: dihydroorotase (EC 3.5.2.3). Genes: pyrC (SAMN05216565_102145, A0A1H0RCR9)
  (S)-dihydroorotate + H2O = N-carbamoyl-L-aspartate + H(+) [RHEA:24296]

Sub-pathway: orotate from (S)-dihydroorotate (NAD(+) route)
Step 1 of 1: dihydroorotate dehydrogenase (NAD(+)) (EC 1.3.1.14). Genes: pyrD (SAMN05216565_102141, A0A1H0RDU1)
  (S)-dihydroorotate + NAD(+) = orotate + NADH + H(+) [RHEA:13513]
  (S)-dihydroorotate + A = orotate + AH2 [RHEA:18073]

Sub-pathway: UMP from orotate
Step 1 of 2: orotate phosphoribosyltransferase (EC 2.4.2.10). Genes: pyrE (SAMN05216565_102139, A0A1H0RDB3)
  orotidine 5'-phosphate + diphosphate = orotate + 5-phospho-alpha-D-ribose 1-diphosphate [RHEA:10380]
Step 2 of 2: orotidine-5'-phosphate decarboxylase (EC 4.1.1.23). Genes: pyrF (SAMN05216565_102140, A0A1H0RC06)
  orotidine 5'-phosphate + H(+) = UMP + CO2 [RHEA:11596]

Not placed at a step:
Other members. Genes: pyrK (SAMN05216565_102142, A0A1H0RCI8)

Pathway: UMP biosynthesis via de novo pathway (pyrimidine metabolism) in Litchfieldia salsa.
